# Protein biosynthesis > translation initiation > Pre-Initiation Complex (PIC) module > eIF2 Met-tRNA binding factor activity > eIF2-GDP recycling complex (eIF2B)

Organism: Capsicum annuum
Source: MapMan bin assignment (PLAZA 5.0)

Protein biosynthesis > translation initiation > Pre-Initiation Complex (PIC) module > eIF2 Met-tRNA binding factor activity > eIF2-GDP recycling complex (eIF2B) > component eIF2B-alpha (1):
- CAN.G1073.7

Protein biosynthesis > translation initiation > Pre-Initiation Complex (PIC) module > eIF2 Met-tRNA binding factor activity > eIF2-GDP recycling complex (eIF2B) > component eIF2B-beta (2):
- CAN.G220.44
- CAN.G476.4

Protein biosynthesis > translation initiation > Pre-Initiation Complex (PIC) module > eIF2 Met-tRNA binding factor activity > eIF2-GDP recycling complex (eIF2B) > component eIF2B-gamma (1):
CAN.G280.6

Protein biosynthesis > translation initiation > Pre-Initiation Complex (PIC) module > eIF2 Met-tRNA binding factor activity > eIF2-GDP recycling complex (eIF2B) > component eIF2B-delta (1):
- CAN.G497.6

Protein biosynthesis > translation initiation > Pre-Initiation Complex (PIC) module > eIF2 Met-tRNA binding factor activity > eIF2-GDP recycling complex (eIF2B) > component eIF2B-epsilon (1):
- CAN.G134.208

Identifier: 17.4.1.2.3
Parent bin: Protein biosynthesis > translation initiation > Pre-Initiation Complex (PIC) module > eIF2 Met-tRNA binding factor activity
Child terms with annotated genes: Protein biosynthesis > translation initiation > Pre-Initiation Complex (PIC) module > eIF2 Met-tRNA binding factor activity > eIF2-GDP recycling complex (eIF2B) > component eIF2B-alpha (1); Protein biosynthesis > translation initiation > Pre-Initiation Complex (PIC) module > eIF2 Met-tRNA binding factor activity > eIF2-GDP recycling complex (eIF2B) > component eIF2B-beta (2); Protein biosynthesis > translation initiation > Pre-Initiation Complex (PIC) module > eIF2 Met-tRNA binding factor activity > eIF2-GDP recycling complex (eIF2B) > component eIF2B-gamma (1); Protein biosynthesis > translation initiation > Pre-Initiation Complex (PIC) module > eIF2 Met-tRNA binding factor activity > eIF2-GDP recycling complex (eIF2B) > component eIF2B-delta (1); Protein biosynthesis > translation initiation > Pre-Initiation Complex (PIC) module > eIF2 Met-tRNA binding factor activity > eIF2-GDP recycling complex (eIF2B) > component eIF2B-epsilon (1)
